Organism: Chenopodium quinoa
Source: MapMan bin assignment (PLAZA 5.0)

CNX-CRT cycle (7):
AUR62000673, AUR62032201, LOC110701071, LOC110718082, LOC110726122, LOC110736400, LOC110738775

UDP-glucose glycoprotein glucosyltransferase (2):
- AUR62037329
- LOC110703520 (UDP-glucose:glycoprotein glucosyltransferase-like)

Alpha-1,2 mannosidase (2):
- LOC110728570 (mannosyl-oligosaccharide 1,2-alpha-mannosidase MNS3-like)
- AUR62039779

Alpha-1,2 exomannosidase (4):
LOC110704792, AUR62031039, LOC110700454, AUR62032026

MapMan bin: Protein homeostasis > protein quality control > ER Quality Control (ERQC) machinery > calnexin/calreticulin chaperone system
Identifier: 19.1.1.1
Parent bin: Protein homeostasis > protein quality control > ER Quality Control (ERQC) machinery
Child terms with annotated genes: Protein homeostasis > protein quality control > ER Quality Control (ERQC) machinery > calnexin/calreticulin chaperone system > CNX-CRT cycle (7); Protein homeostasis > protein quality control > ER Quality Control (ERQC) machinery > calnexin/calreticulin chaperone system > UDP-glucose glycoprotein glucosyltransferase (UGGT) (2); Protein homeostasis > protein quality control > ER Quality Control (ERQC) machinery > calnexin/calreticulin chaperone system > alpha-1,2 mannosidase (MNS) (2); Protein homeostasis > protein quality control > ER Quality Control (ERQC) machinery > calnexin/calreticulin chaperone system > alpha-1,2 exomannosidase (MNL) (4)
